# Protein homeostasis > autophagy > initiation complex > kinase component ATG1

Organism: Arabidopsis thaliana
Source: MapMan bin assignment (PLAZA 5.0)

Genes assigned to this bin (4):
AT1G49180, AT2G37840, AT3G53930, AT3G61960

Identifier: 19.3.1.1
Parent bin: Protein homeostasis > autophagy > initiation complex
